L-valine biosynthesis in Grosmannia clavigera kw1407

Class: Amino-acid biosynthesis. Proteins placed by automatic annotation (unreviewed entries).

Sub-pathway: L-valine from pyruvate
Step 1 of 4: acetolactate synthase (EC 2.2.1.6). Genes: CMQ_8199 (F0XL52)
  2 pyruvate + H(+) = (2S)-2-acetolactate + CO2 [RHEA:25249]
Step 2 of 4: ketol-acid reductoisomerase (NADP(+)) (EC 1.1.1.86); ketol-acid reductoisomerase [NAD(P)(+)] (EC 1.1.1.383). Genes: CMQ_1194 (F0XFB7)
  (2R)-2,3-dihydroxy-3-methylbutanoate + NADP(+) = (2S)-2-acetolactate + NADPH + H(+) [RHEA:22068]
  (2R,3R)-2,3-dihydroxy-3-methylpentanoate + NADP(+) = (S)-2-ethyl-2-hydroxy-3-oxobutanoate + NADPH + H(+) [RHEA:13493]
Step 3 of 4: dihydroxy-acid dehydratase (EC 4.2.1.9). Genes: CMQ_7089 (F0XNZ9)
  (2R)-2,3-dihydroxy-3-methylbutanoate = 3-methyl-2-oxobutanoate + H2O [RHEA:24809]
  (2R,3R)-2,3-dihydroxy-3-methylpentanoate = (S)-3-methyl-2-oxopentanoate + H2O [RHEA:27694]

Not placed at a step:
Other members. Genes: CMQ_6933 (F0X7X8)
